# Valine, leucine and isoleucine degradation - Staphylococcus arlettae
KEGG pathway sarl00280
Organism: Staphylococcus arlettae (Prokaryotes > Bacteria > Bacilli > Staphylococcus)
Derived from the reference map by orthology, which does not show that the pathway is active here.
Class: Metabolism > Amino acid metabolism

[Reactions]
- L-Leucine <=> 4-Methyl-2-oxopentanoate. L-Leucine + 2-Oxoglutarate <=> 4-Methyl-2-oxopentanoate + L-Glutamate (R01090, EC 2.6.1.42). Catalysed by branched-chain amino acid aminotransferase: SAP2_22080.
- 4-Methyl-2-oxopentanoate + Thiamin diphosphate => 3-Methyl-1-hydroxybutyl-ThPP. 4-Methyl-2-oxopentanoate + Thiamin diphosphate <=> 3-Methyl-1-hydroxybutyl-ThPP + CO2 (R07601, EC 1.2.4.4). Catalysed by 2-oxoisovalerate dehydrogenase E1 component subunit alpha: SAP2_13330; 2-oxoisovalerate dehydrogenase E1 component subunit beta: SAP2_13340.
- 3-Methyl-1-hydroxybutyl-ThPP + Enzyme N6-(lipoyl)lysine <=> [Dihydrolipoyllysine-residue (2-methylpropanoyl)transferase] S-(3-methylbutanoyl)dihydrolipoyllysine + Thiamin diphosphate (R07602, EC 1.2.4.4). Catalysed by 2-oxoisovalerate dehydrogenase E1 component subunit alpha: SAP2_13330; 2-oxoisovalerate dehydrogenase E1 component subunit beta: SAP2_13340.
- [Dihydrolipoyllysine-residue (2-methylpropanoyl)transferase] S-(3-methylbutanoyl)dihydrolipoyllysine => 3-Methylbutanoyl-CoA + Enzyme N6-(dihydrolipoyl)lysine. 3-Methylbutanoyl-CoA + Enzyme N6-(dihydrolipoyl)lysine <=> CoA + [Dihydrolipoyllysine-residue (2-methylpropanoyl)transferase] S-(3-methylbutanoyl)dihydrolipoyllysine (R04097, EC 2.3.1.168). Catalysed by 2-oxoisovalerate dehydrogenase E2 component (dihydrolipoyl transacylase): SAP2_13350.
- Enzyme N6-(dihydrolipoyl)lysine => Enzyme N6-(lipoyl)lysine. Enzyme N6-(dihydrolipoyl)lysine + NAD+ <=> Enzyme N6-(lipoyl)lysine + NADH + H+ (R07618, EC 1.8.1.4). Catalysed by dihydrolipoyl dehydrogenase: SAP2_13320, SAP2_17240.
- 3-Methyl-2-oxobutanoic acid + Thiamin diphosphate => 2-Methyl-1-hydroxypropyl-ThPP. 3-Methyl-2-oxobutanoic acid + Thiamin diphosphate <=> 2-Methyl-1-hydroxypropyl-ThPP + CO2 (R07599, EC 1.2.4.4). Catalysed by 2-oxoisovalerate dehydrogenase E1 component subunit alpha: SAP2_13330; 2-oxoisovalerate dehydrogenase E1 component subunit beta: SAP2_13340.
- 2-Methyl-1-hydroxypropyl-ThPP + Enzyme N6-(lipoyl)lysine <=> [Dihydrolipoyllysine-residue (2-methylpropanoyl)transferase] S-(2-methylpropanoyl)dihydrolipoyllysine + Thiamin diphosphate (R07600, EC 1.2.4.4). Catalysed by 2-oxoisovalerate dehydrogenase E1 component subunit alpha: SAP2_13330; 2-oxoisovalerate dehydrogenase E1 component subunit beta: SAP2_13340.
- (S)-3-Methyl-2-oxopentanoic acid + Thiamin diphosphate => 2-Methyl-1-hydroxybutyl-ThPP. (S)-3-Methyl-2-oxopentanoic acid + Thiamin diphosphate <=> 2-Methyl-1-hydroxybutyl-ThPP + CO2 (R07603, EC 1.2.4.4). Catalysed by 2-oxoisovalerate dehydrogenase E1 component subunit alpha: SAP2_13330; 2-oxoisovalerate dehydrogenase E1 component subunit beta: SAP2_13340.
- Enzyme N6-(lipoyl)lysine + 2-Methyl-1-hydroxybutyl-ThPP => [Dihydrolipoyllysine-residue (2-methylpropanoyl)transferase] S-(2-methylbutanoyl)dihydrolipoyllysine + Thiamin diphosphate. 2-Methyl-1-hydroxybutyl-ThPP + Enzyme N6-(lipoyl)lysine <=> [Dihydrolipoyllysine-residue (2-methylpropanoyl)transferase] S-(2-methylbutanoyl)dihydrolipoyllysine + Thiamin diphosphate (R07604, EC 1.2.4.4). Catalysed by 2-oxoisovalerate dehydrogenase E1 component subunit alpha: SAP2_13330; 2-oxoisovalerate dehydrogenase E1 component subunit beta: SAP2_13340.
- [Dihydrolipoyllysine-residue (2-methylpropanoyl)transferase] S-(2-methylbutanoyl)dihydrolipoyllysine => (S)-2-Methylbutanoyl-CoA + Enzyme N6-(dihydrolipoyl)lysine. (S)-2-Methylbutanoyl-CoA + Enzyme N6-(dihydrolipoyl)lysine <=> CoA + [Dihydrolipoyllysine-residue (2-methylpropanoyl)transferase] S-(2-methylbutanoyl)dihydrolipoyllysine (R03174, EC 2.3.1.168). Catalysed by 2-oxoisovalerate dehydrogenase E2 component (dihydrolipoyl transacylase): SAP2_13350.
- 2-Methylacetoacetyl-CoA => Propanoyl-CoA + Acetyl-CoA. Propanoyl-CoA + Acetyl-CoA <=> CoA + 2-Methylacetoacetyl-CoA (R00927, EC 2.3.1.16). Catalysed by acetyl-CoA acyltransferase: SAP2_02750.
- Acetyl-CoA <=> Acetoacetyl-CoA. 2 Acetyl-CoA <=> CoA + Acetoacetyl-CoA (R00238, EC 2.3.1.16, 2.3.1.9). Catalysed by acetyl-CoA C-acetyltransferase: SAP2_04470, vraB (SAP2_21920); acetyl-CoA acyltransferase: SAP2_02750.
- Acetyl-CoA + Acetoacetyl-CoA => (S)-3-Hydroxy-3-methylglutaryl-CoA. (S)-3-Hydroxy-3-methylglutaryl-CoA + CoA <=> Acetyl-CoA + H2O + Acetoacetyl-CoA (R01978, EC 2.3.3.10). Catalysed by hydroxymethylglutaryl-CoA synthase: SAP2_04460.
- [Dihydrolipoyllysine-residue (2-methylpropanoyl)transferase] S-(2-methylpropanoyl)dihydrolipoyllysine => 2-Methylpropanoyl-CoA + Enzyme N6-(dihydrolipoyl)lysine. 2-Methylpropanoyl-CoA + Enzyme N6-(dihydrolipoyl)lysine <=> CoA + [Dihydrolipoyllysine-residue (2-methylpropanoyl)transferase] S-(2-methylpropanoyl)dihydrolipoyllysine (R02662, EC 2.3.1.168). Catalysed by 2-oxoisovalerate dehydrogenase E2 component (dihydrolipoyl transacylase): SAP2_13350.
- (S)-Methylmalonate semialdehyde => Methylmalonate. (S)-Methylmalonate semialdehyde + NAD+ + H2O <=> Methylmalonate + NADH + H+ (R03869, EC 1.2.1.3). Catalysed by aldehyde dehydrogenase (NAD+): SAP2_02920, SAP2_08280.
- Acetoacetate <=> Acetoacetyl-CoA. Succinyl-CoA + Acetoacetate <=> Succinate + Acetoacetyl-CoA (R00410, EC 2.8.3.5). Catalysed by 3-oxoacid CoA-transferase subunit A: scoA (SAP2_22620); 3-oxoacid CoA-transferase subunit B: scoB (SAP2_22610).
- L-Valine <=> 3-Methyl-2-oxobutanoic acid. L-Valine + 2-Oxoglutarate <=> 3-Methyl-2-oxobutanoic acid + L-Glutamate (R01214, EC 2.6.1.42). Catalysed by branched-chain amino acid aminotransferase: SAP2_22080.
- L-Isoleucine <=> (S)-3-Methyl-2-oxopentanoic acid. L-Isoleucine + 2-Oxoglutarate <=> (S)-3-Methyl-2-oxopentanoic acid + L-Glutamate (R02199, EC 2.6.1.42). Catalysed by branched-chain amino acid aminotransferase: SAP2_22080.
- L-3-Aminoisobutanoate <=> (S)-Methylmalonate semialdehyde. L-3-Aminoisobutanoate + 2-Oxoglutarate <=> (S)-Methylmalonate semialdehyde + L-Glutamate (R04188, EC 2.6.1.22). Catalysed by 4-aminobutyrate aminotransferase / (S)-3-amino-2-methylpropionate transaminase / 5-aminovalerate transaminase: gabT (SAP2_03360).
